Oxidative phosphorylation in Thermoactinomyces intermedius

Class: Energy metabolism. Proteins placed by automatic annotation (unreviewed entries).

Member: cytochrome-c oxidase (EC 7.1.1.9). Genes: ctaD (I8U20_12570, A0A8I1AAP9)
  4 Fe(II)-[cytochrome c] + O2 + 8 H(+)(in) = 4 Fe(III)-[cytochrome c] + 2 H2O + 4 H(+)(out) [RHEA:11436]
Member: cytochrome-c oxidase (EC 7.1.1.9). Genes: qoxB (I8U20_01310, A0A8I1A3R7)
  4 Fe(II)-[cytochrome c] + O2 + 8 H(+)(in) = 4 Fe(III)-[cytochrome c] + 2 H2O + 4 H(+)(out) [RHEA:11436]
  2 a quinol + O2 = 2 a quinone + 2 H2O [RHEA:55376]
